A KEGG organism pathway
Organism: Antarctobacter heliothermus (Prokaryotes > Bacteria > Alphaproteobacteria > Antarctobacter)
Derived from the reference map by orthology, which does not show that the pathway is active here.

Reaction sequence 1
1. GTP => (8S)-3',8-Cyclo-7,8-dihydroguanosine 5'-triphosphate. GTP + S-Adenosyl-L-methionine + Reduced acceptor <=> (8S)-3',8-Cyclo-7,8-dihydroguanosine 5'-triphosphate + 5'-Deoxyadenosine + L-Methionine + Acceptor (R09394, EC 4.1.99.22). Catalysed by GTP 3',8-cyclase: moaA (ANTHELSMS3_03052).
2. (8S)-3',8-Cyclo-7,8-dihydroguanosine 5'-triphosphate => Precursor Z. (8S)-3',8-Cyclo-7,8-dihydroguanosine 5'-triphosphate + H2O <=> Precursor Z + Diphosphate (R11372, EC 4.6.1.17). Catalysed by cyclic pyranopterin monophosphate synthase: moaC (ANTHELSMS3_02763).
3. Precursor Z => Molybdopterin. Precursor Z + 2 Thiocarboxy-[sulfur-carrier protein] <=> Molybdopterin + 2 Sulfur-carrier protein (R09395, EC 2.8.1.12). Catalysed by molybdopterin synthase catalytic subunit: moaE (ANTHELSMS3_00086).
4. Molybdopterin => Adenylated molybdopterin. ATP + Molybdopterin <=> Diphosphate + Adenylated molybdopterin (R09726, EC 2.7.7.75). Catalysed by molybdopterin adenylyltransferase: moaB (ANTHELSMS3_00482).
5. Adenylated molybdopterin => Molybdoenzyme molybdenum cofactor. Adenylated molybdopterin + Molybdate <=> Molybdoenzyme molybdenum cofactor + AMP + H2O (R09735, EC 2.10.1.1). Catalysed by molybdopterin molybdotransferase: ANTHELSMS3_02762, ANTHELSMS3_00467, ANTHELSMS3_01773.

Reaction sequence 2 (genes listed for only part of it)
1. GTP => Formamidopyrimidine nucleoside triphosphate. GTP + H2O <=> Formamidopyrimidine nucleoside triphosphate (R00428, EC 3.5.4.16). Catalysed by GTP cyclohydrolase IB: folE2 (ANTHELSMS3_04194).
2. Formamidopyrimidine nucleoside triphosphate => 2,5-Diaminopyrimidine nucleoside triphosphate. Formamidopyrimidine nucleoside triphosphate + H2O <=> 2,5-Diaminopyrimidine nucleoside triphosphate + Formate (R05046, EC 3.5.4.16). Catalysed by GTP cyclohydrolase IB: folE2.
3. 2,5-Diaminopyrimidine nucleoside triphosphate <=> 2,5-Diamino-6-(5'-triphosphoryl-3',4'-trihydroxy-2'-oxopentyl)-amino-4-oxopyrimidine (R05048, EC 3.5.4.16). Catalysed by GTP cyclohydrolase IB: folE2.
4. 2,5-Diamino-6-(5'-triphosphoryl-3',4'-trihydroxy-2'-oxopentyl)-amino-4-oxopyrimidine => 7,8-Dihydroneopterin 3'-triphosphate. 7,8-Dihydroneopterin 3'-triphosphate + H2O <=> 2,5-Diamino-6-(5'-triphosphoryl-3',4'-trihydroxy-2'-oxopentyl)-amino-4-oxopyrimidine (R04639, EC 3.5.4.16). Catalysed by GTP cyclohydrolase IB: folE2.
5. 7,8-Dihydroneopterin 3'-triphosphate => Dihydroneopterin phosphate. Reaction R04638. No gene is listed for this step.
6. Dihydroneopterin phosphate => 7,8-Dihydroneopterin. Reaction R04621. No gene is listed for this step.
7. 7,8-Dihydroneopterin => 6-(Hydroxymethyl)-7,8-dihydropterin. 7,8-Dihydroneopterin <=> Glycolaldehyde + 6-(Hydroxymethyl)-7,8-dihydropterin (R03504, EC 4.1.2.25). Catalysed by 7,8-dihydroneopterin aldolase/epimerase/oxygenase: ANTHELSMS3_04002.
8. 6-(Hydroxymethyl)-7,8-dihydropterin => 6-Hydroxymethyl-7,8-dihydropterin diphosphate. ATP + 6-(Hydroxymethyl)-7,8-dihydropterin <=> AMP + 6-Hydroxymethyl-7,8-dihydropterin diphosphate (R03503, EC 2.7.6.3). Catalysed by 2-amino-4-hydroxy-6-hydroxymethyldihydropteridine diphosphokinase: folK (ANTHELSMS3_00142).
9. From the product of step 7: 6-(Hydroxymethyl)-7,8-dihydropterin => Dihydropteroate. 6-(Hydroxymethyl)-7,8-dihydropterin + 4-Aminobenzoate <=> Dihydropteroate + H2O (R03066, EC 2.5.1.15). Catalysed by dihydropteroate synthase: folP (ANTHELSMS3_04003).
10. From the product of step 8: 6-Hydroxymethyl-7,8-dihydropterin diphosphate => Dihydropteroate. 6-Hydroxymethyl-7,8-dihydropterin diphosphate + 4-Aminobenzoate <=> Diphosphate + Dihydropteroate (R03067, EC 2.5.1.15). Catalysed by dihydropteroate synthase: folP.
11. Dihydropteroate => Dihydrofolate. ATP + Dihydropteroate + L-Glutamate <=> ADP + Orthophosphate + Dihydrofolate (R02237, EC 6.3.2.12, 6.3.2.17). Catalysed by dihydrofolate synthase / folylpolyglutamate synthase: folC (ANTHELSMS3_01241).
12. Dihydrofolate <=> Tetrahydrofolate. Tetrahydrofolate + NAD+ <=> Dihydrofolate + NADH + H+ (R00936, EC 1.5.1.3). Catalysed by dihydrofolate reductase: folA (ANTHELSMS3_01845). Alternatively: Tetrahydrofolate + NADP+ <=> Dihydrofolate + NADPH + H+ (R00939, EC 1.5.1.3). Catalysed by dihydrofolate reductase: folA.

Further reactions
* GTP => 2,5-Diamino-6-(5-phospho-D-ribosylamino)pyrimidin-4(3H)-one. GTP + 4 H2O <=> Formate + 2,5-Diamino-6-(5-phospho-D-ribosylamino)pyrimidin-4(3H)-one + 2 Orthophosphate (R00425, EC 3.5.4.25). Catalysed by GTP cyclohydrolase II: ribA (ANTHELSMS3_02078); 3,4-dihydroxy 2-butanone 4-phosphate synthase / GTP cyclohydrolase II: ribBA (ANTHELSMS3_04361).
* 6-Carboxy-5,6,7,8-tetrahydropterin => 7-Carboxy-7-carbaguanine. 6-Carboxy-5,6,7,8-tetrahydropterin <=> 7-Carboxy-7-carbaguanine + Ammonia (R10002, EC 4.3.99.3). Catalysed by 7-carboxy-7-deazaguanine synthase: ANTHELSMS3_02392.
* 7,8-Dihydroneopterin => 7,8-Dihydroxanthopterin. 7,8-Dihydroneopterin + Oxygen <=> 7,8-Dihydroxanthopterin + Formate + Glycolaldehyde (R11037, EC 1.13.11.81). Catalysed by 7,8-dihydroneopterin aldolase/epimerase/oxygenase: ANTHELSMS3_04002.
* 7,8-Dihydroneopterin <=> 7,8-Dihydromonapterin (R11073, EC 5.1.99.8). Catalysed by 7,8-dihydroneopterin aldolase/epimerase/oxygenase: ANTHELSMS3_04002.
* Dihydrofolate <=> Folate. Dihydrofolate + NAD+ <=> Folate + NADH + H+ (R02235, EC 1.5.1.3). Catalysed by dihydrofolate reductase: folA.
* Folate => Tetrahydrofolate. Tetrahydrofolate + 2 NAD+ <=> Folate + 2 NADH + 2 H+ (R00937, EC 1.5.1.3). Catalysed by dihydrofolate reductase: folA.
* Tetrahydrofolate <=> THF-L-glutamate. ATP + Tetrahydrofolate + L-Glutamate <=> ADP + Orthophosphate + THF-L-glutamate (R00942, EC 6.3.2.17). Catalysed by dihydrofolate synthase / folylpolyglutamate synthase: folC.
* Folate => Tetrahydrofolate. Tetrahydrofolate + 2 NADP+ <=> Folate + 2 NADPH + 2 H+ (R00940, EC 1.5.1.3). Catalysed by dihydrofolate reductase: folA.
* Dihydrofolate <=> Folate. Dihydrofolate + NADP+ <=> Folate + NADPH + H+ (R02236, EC 1.5.1.3). Catalysed by dihydrofolate reductase: folA.
* 4a-Hydroxytetrahydrobiopterin => Dihydrobiopterin. 4a-Hydroxytetrahydrobiopterin <=> Dihydrobiopterin + H2O (R04734, EC 4.2.1.96). Catalysed by 4a-hydroxytetrahydrobiopterin dehydratase: phhB (ANTHELSMS3_00149).
* 7,8-Dihydrobiopterin => Tetrahydrobiopterin. Tetrahydrobiopterin + NADP+ <=> 7,8-Dihydrobiopterin + NADPH + H+ (R11765, EC 1.5.1.3). Catalysed by dihydrofolate reductase: folA.
* Molybdoenzyme molybdenum cofactor => Guanylyl molybdenum cofactor. Molybdoenzyme molybdenum cofactor + GTP <=> Guanylyl molybdenum cofactor + Diphosphate (R11581, EC 2.7.7.77). Catalysed by molybdenum cofactor guanylyltransferase: mobA (ANTHELSMS3_00469).
* Molybdoenzyme molybdenum cofactor => Cytidylyl molybdenum cofactor. Molybdoenzyme molybdenum cofactor + CTP <=> Cytidylyl molybdenum cofactor + Diphosphate (R11582, EC 2.7.7.76). Catalysed by molybdenum cofactor cytidylyltransferase: ANTHELSMS3_03257, ANTHELSMS3_03638.
* THF-polyglutamate <=> THF-polyglutamate. ATP + THF-polyglutamate(n) + L-Glutamate <=> ADP + Orthophosphate + THF-polyglutamate(n+1) (R04241, EC 6.3.2.17). Catalysed by dihydrofolate synthase / folylpolyglutamate synthase: folC.

Name of this pathway: Folate biosynthesis - Antarctobacter heliothermus
KEGG pathway aht00790
Class: Metabolism > Metabolism of cofactors and vitamins

Modules complete in this genome
* Molybdenum cofactor biosynthesis, GTP => molybdenum cofactor (M00880)
